One subsystem of EMBL GEMs Mycobacterium alsense DSM 45230, a genome-scale metabolic model of Mycobacterium alsense DSM 45230: 12 reactions and 4 genes.
The model file names no subsystems; reactions are grouped by the subsystem or pathway that their identifiers have in BiGG, VMH, KEGG or MetaCyc, so a group may be only a fragment of its pathway.

reaction | equation | compartment | EC | gene rule | PMID
FASm220 | 3 H+ + (S)-Methylmalonyl-CoA + 2 NADPH + Arachidic acid -> CO2 + CoA + H2O + 2 NADP+ + Methyl behenic acid | cytosol | - | WP_083140518.1 | -
FASm240 | 3 H+ + (S)-Methylmalonyl-CoA + 2 NADPH + Methyl behenic acid -> CO2 + CoA + H2O + 2 NADP+ + Dimethyl lignoceric acid | cytosol | - | WP_083140518.1 | -
FASm260 | 3 H+ + (S)-Methylmalonyl-CoA + 2 NADPH + Dimethyl lignoceric acid -> CO2 + CoA + H2O + 2 NADP+ + Tri-methyl hexacosanoate | cytosol | - | WP_083140518.1 | -
FASm280 | 3 H+ + (S)-Methylmalonyl-CoA + 2 NADPH + Tri-methyl hexacosanoate -> CO2 + CoA + H2O + 2 NADP+ + Tetra-methyl octacosanoate | cytosol | - | WP_083140518.1 | -
PDIMAS | 2 H+ + 2 Tetra-methyl octacosanoate + Phthiocerol A -> 2 H2O + Phthiocerol dimycocerosate A (Mtb) | cytosol | - | WP_083136732.1 | -
ARACHTA | Acyl carrier protein + Arachidyl coenzyme A <-> CoA + Eicosanoyl-ACP (n-C20:0) | cytosol | - | - | -
PREPTHS | 14 H+ + 2 Malonyl-CoA + 2 (S)-Methylmalonyl-CoA + 10 NADPH + Eicosanoyl-ACP (n-C20:0) -> 2 CO2 + 4 CoA + 5 H2O + 10 NADP+ + Phthiocerol precursor bound ACP | cytosol | - | - | -
PREPHACPH | H2O + Phthiocerol precursor bound ACP -> Acyl carrier protein + H+ + Phthiocerol precursor | cytosol | - | WP_083141146.1 | -
PREPTTA | Acyl carrier protein + Phthiocerol precursor bound coenzyme A <-> CoA + Phthiocerol precursor bound ACP | cytosol | - | - | -
FACOALPREPH | ATP + CoA + Phthiocerol precursor -> AMP + Diphosphate + Phthiocerol precursor bound coenzyme A | cytosol | - | WP_083141136.1 | -
PHTHDLS | H+ + Phthiocerol precursor -> CO2 + Phthiodolone | cytosol | - | - | -
PHTHS | S-Adenosyl-L-methionine + NADPH + Phthiodolone -> S-Adenosyl-L-homocysteine + NADP+ + Phthiocerol A | cytosol | - | - | -

Genes: WP_083141136.1, WP_083140518.1, WP_083136732.1, WP_083141146.1

Subsystem: Membrane Metabolism